One carbon pool by folate in unclassified Clostridiales 2 (metagenomic species pangenome msp_1179)
Subsystem of Gut microbiome atlas model msp_1179, a genome-scale metabolic model of unclassified Clostridiales 2 (metagenomic species pangenome msp_1179). It holds 13 reactions.
The model file names no subsystems; reactions are grouped by the subsystem or pathway that their identifiers have in BiGG, VMH, KEGG or MetaCyc, so a group may be only a fragment of its pathway.

reaction | equation | compartment | EC | gene rule | PMID
rxn00684: 5,6,7,8-Tetrahydrofolate:NAD+ oxidoreductase | NADH + H+ + Dihydrofolate → NAD + Tetrahydrofolate | cytosol | 1.5.1.3 | - | -
rxn00690: Formate:tetrahydrofolate ligase (ADP-forming) | ATP + Formate + Tetrahydrofolate → ADP + Phosphate + 10-Formyltetrahydrofolate | cytosol | 3.5.4.9, 6.3.4.3 | - | -
rxn01211: 5,10-Methenyltetrahydrofolate 5-hydrolase(decyclizing) | H2O + 5-10-Methenyltetrahydrofolate ⇌ H+ + 10-Formyltetrahydrofolate | cytosol | 3.5.4.9, 6.3.4.3 | - | -
rxn06538: 10-Formyltetrahydrofolate:L-methionyl-tRNA N-formyltransferase | 10-Formyltetrahydrofolate + L-Methionyl-tRNA → H+ + Tetrahydrofolate + N-Formylmethionyl-tRNA | cytosol | 2.1.2.9 | - | -
rxn12649: dihydrofolate reductase | 2 NADP + Tetrahydrofolate → 2 NADPH + 2 H+ + Folate | cytosol | 1.5.1.3 | - | -
rxn14120: 5,6,7,8-Tetrahydrofolate:NAD+ oxidoreductase | 2 NAD + Tetrahydrofolate ⇌ 2 NADH + 2 H+ + Folate | cytosol | 1.5.1.3 | - | -
rxn00686: 5,6,7,8-Tetrahydrofolate:NADP+ oxidoreductase | NADPH + H+ + Dihydrofolate → NADP + Tetrahydrofolate | cytosol | 1.5.1.3 | - | -
rxn00907: 5,10-methylenetetrahydrofolate:NADP+ oxidoreductase | NADP + 5-10-Methylenetetrahydrofolate ⇌ NADPH + 5-10-Methenyltetrahydrofolate | cytosol | 1.5.1.5 | - | -
rxn03005 | H2O + 5-10-Methenyltetrahydrofolate + GAR → 2 H+ + Tetrahydrofolate + N-Formyl-GAR | cytosol | 2.1.2.2 | - | -
rxn01601: Dihydrofolate:NAD+ oxidoreductase | NAD + Dihydrofolate → NADH + H+ + Folate | cytosol | 1.5.1.3 | - | -
rxn01602: Dihydrofolate:NADP+ oxidoreductase | NADP + Dihydrofolate → NADPH + H+ + Folate | cytosol | 1.5.1.3 | - | -
rxn01653: 5-Formyltetrahydrofolate cyclo-ligase (ADP-forming) | ATP + 5-Formyltetrahydrofolate → ADP + Phosphate + 5-10-Methenyltetrahydrofolate | cytosol | 6.3.3.2 | - | -
rxn04954: 5-methyltetrahydrofolate:NAD+ oxidoreductase | NADH + H+ + 5-10-Methylenetetrahydrofolate → NAD + 5-Methyltetrahydrofolate | cytosol | 1.5.1.20 | - | -